One subsystem of EMBL GEMs Desulfohalobium retbaense DSM 5692, a genome-scale metabolic model of Desulfohalobium retbaense DSM 5692: 39 reactions and 31 genes.
The model file names no subsystems; reactions are grouped by the subsystem or pathway that their identifiers have in BiGG, VMH, KEGG or MetaCyc, so a group may be only a fragment of its pathway.

1. 2 Phosphoglycolate transport inout via proton symport
   H+ [extracellular space] + 2-Phosphoglycolate [extracellular space] ⇌ 2-Phosphoglycolate [cytosol] + H+ [cytosol]

2. 4 aminobenzoate extracellular to cytosol
   4-Aminobenzoate [extracellular space] ⇌ 4-Aminobenzoate [cytosol]

3. L-arabinose transport via proton symport
   L-Arabinose [extracellular space] + H+ [extracellular space] ⇌ L-Arabinose [cytosol] + H+ [cytosol]
   Genes: WP_015752542.1

4. L asparagine reversible transport via proton symport
   L-Asparagine [extracellular space] + H+ [extracellular space] ⇌ L-Asparagine [cytosol] + H+ [cytosol]

5. Cadmium transport out via ABC system, EC 3.6.3.46
   ATP [cytosol] + Cadmium [cytosol] + H2O [cytosol] → ADP [cytosol] + H+ [cytosol] + Phosphate [cytosol] + Cadmium [extracellular space]
   Genes: WP_015752686.1

6. Citrate transport in via Ni complex
   Citrate [extracellular space] + H+ [extracellular space] + Nickel [extracellular space] → Citrate [cytosol] + H+ [cytosol] + Nickel [cytosol]

7. Cobalt (Co+2) transport via diffusion (extracellular to cytoplasm)
   Co2+ [cytosol] ⇌ Co2+ [extracellular space]
   Genes: WP_083777147.1

8. Copper export via ATPase, EC 3.6.3.4
   ATP [cytosol] + Cu2+ [cytosol] + H2O [cytosol] → ADP [cytosol] + H+ [cytosol] + Phosphate [cytosol] + Cu2+ [extracellular space]
   Genes: WP_015751697.1 or WP_015752304.1

9. D-alanine transport via proton symport
   D-Alanine [extracellular space] + H+ [extracellular space] ⇌ D-Alanine [cytosol] + H+ [cytosol]
   Genes: WP_015751916.1

10. Dodecanoate transport via proton symport
   Dodecanoate (n-C12:0) [periplasm] + H+ [periplasm] → Dodecanoate (n-C12:0) [cytosol] + H+ [cytosol]

11. Dihydroxyacetone transport via facilitated diffusion
   Dihydroxyacetone [extracellular space] ⇌ Dihydroxyacetone [cytosol]

12. D-serine transport via proton symport
   H+ [extracellular space] + D-Serine [extracellular space] ⇌ H+ [cytosol] + D-Serine [cytosol]
   Genes: WP_015751916.1

13. Iron (II) transport via ABC system
   ATP [cytosol] + H2O [cytosol] + Fe2+ [extracellular space] → ADP [cytosol] + Fe2+ [cytosol] + H+ [cytosol] + Phosphate [cytosol]
   Genes: WP_015750777.1 or (WP_015750777.1 and WP_015750778.1)

14. Iron  III  dicitrate transport via ABC system
   ATP [cytosol] + H2O [cytosol] + 2 Citrate [extracellular space] + Fe3+ [extracellular space] → ADP [cytosol] + 2 Citrate [cytosol] + Fe3+ [cytosol] + H+ [cytosol] + Phosphate [cytosol]
   Genes: WP_015752572.1 and WP_015752573.1 and WP_015752574.1

15. D-fructose transport via PEP:Pyr PTS
   Phosphoenolpyruvate [cytosol] + D-Fructose [extracellular space] → D-Fructose 1-phosphate [cytosol] + Pyruvate [cytosol]
   Genes: WP_015752026.1

16. D-glucose transport via ABC system, EC 3.6.3.17
   ATP [cytosol] + H2O [cytosol] + D-Glucose [extracellular space] → ADP [cytosol] + D-Glucose [cytosol] + H+ [cytosol] + Phosphate [cytosol]
   Genes: WP_015752522.1 and WP_015752523.1 and WP_015752524.1

17. L-glutamine transport via ABC system, EC 3.6.3.21
   ATP [cytosol] + H2O [cytosol] + L-Glutamine [extracellular space] → ADP [cytosol] + L-Glutamine [cytosol] + H+ [cytosol] + Phosphate [cytosol]
   Genes: (WP_015751530.1 and WP_015751531.1 and WP_015751532.1) or (WP_015752454.1 and WP_015752456.1 and WP_015752578.1 and WP_015752579.1)

18. L-glutamate transport via ABC system, EC 3.6.3.21
   ATP [cytosol] + H2O [cytosol] + L-Glutamate [extracellular space] → ADP [cytosol] + L-Glutamate [cytosol] + H+ [cytosol] + Phosphate [cytosol]
   Genes: WP_015752577.1 and WP_015752907.1

19. Glycine betaine transport via ABC system
   ATP [cytosol] + H2O [cytosol] + Glycine betaine [extracellular space] → ADP [cytosol] + Glycine betaine [cytosol] + H+ [cytosol] + Phosphate [cytosol]
   Genes: WP_015752697.1 and WP_015752698.1 and WP_083777257.1

20. Glycine betaine transport via proton symport, reversible
   Glycine betaine [extracellular space] + H+ [extracellular space] ⇌ Glycine betaine [cytosol] + H+ [cytosol]
   Genes: WP_015752792.1

21. Indoleacetaldehyde transport  extracellular
   Indole 3 acetaldehyde [cytosol] ⇌ Indole 3 acetaldehyde [extracellular space]

22. Maltose transport via ABC system, EC 3.6.3.19
   ATP [cytosol] + H2O [cytosol] + Maltose [extracellular space] → ADP [cytosol] + H+ [cytosol] + Maltose [cytosol] + Phosphate [cytosol]
   Genes: WP_015752522.1 and WP_015752523.1 and WP_015752524.1

23. MALTHPabc
   ATP [cytosol] + H2O [cytosol] + Maltoheptaose [extracellular space] → ADP [cytosol] + H+ [cytosol] + Maltoheptaose [cytosol] + Phosphate [cytosol]
   Genes: WP_015752522.1 and WP_015752523.1 and WP_015752524.1

24. Magnesium transport in/out via permease (no H+)
   Magnesium [extracellular space] → Magnesium [cytosol]
   Genes: WP_015750926.1 or WP_083777147.1

25. O-antigen unit (O5) translocase
   H+ [periplasm] + Undecaprenyl diphosphate galactose-rhamnose-mannose-abequose-acetyl [cytosol] → H+ [cytosol] + Undecaprenyl diphosphate galactose-rhamnose-mannose-abequose-acetyl [periplasm]

26. O-antigen unit (O5) translocase
   Undecaprenyl diphosphate galactose-rhamnose-mannose-abequose-acetyl [periplasm] → Undecaprenyl diphosphate galactose-rhamnose-mannose-abequose-acetyl [extracellular space]

27. Octadecanoate transport via proton symport
   H+ [periplasm] + Octadecanoate (n-C18:0) [periplasm] → H+ [cytosol] + Octadecanoate (n-C18:0) [cytosol]

28. PACt2r
   H+ [extracellular space] + Phenylacetic acid [extracellular space] ⇌ H+ [cytosol] + Phenylacetic acid [cytosol]

29. Phosphate transport via ABC system, EC 3.6.3.27
   ATP [cytosol] + H2O [cytosol] + Phosphate [extracellular space] → ADP [cytosol] + H+ [cytosol] + 2 Phosphate [cytosol]
   Genes: WP_015750924.1

30. L-proline transport via ABC system
   ATP [cytosol] + H2O [cytosol] + L-Proline [extracellular space] → ADP [cytosol] + H+ [cytosol] + Phosphate [cytosol] + L-Proline [cytosol]
   Genes: WP_015752697.1 and WP_015752698.1 and WP_083777257.1

31. O Phospho L serine transport in via proton symport
   H+ [extracellular space] + O-Phospho-L-serine [extracellular space] ⇌ H+ [cytosol] + O-Phospho-L-serine [cytosol]

32. D-ribose transport via ABC system, EC 3.6.3.17
   ATP [cytosol] + H2O [cytosol] + D-Ribose [extracellular space] → ADP [cytosol] + H+ [cytosol] + Phosphate [cytosol] + D-Ribose [cytosol]
   Genes: WP_015752522.1 and WP_015752523.1 and WP_015752524.1

33. SKMt2
   H+ [extracellular space] + Shikimate [extracellular space] ⇌ H+ [cytosol] + Shikimate [cytosol]

34. Sulfur diffusion
   Sulfur [extracellular space] ⇌ Sulfur [cytosol]
   Genes: none (spontaneous)

35. Thymine transport inout via proton symport
   H+ [extracellular space] + Thymine [extracellular space] ⇌ H+ [cytosol] + Thymine [cytosol]

36. Trehalose  transport via ABC system
   ATP [cytosol] + H2O [cytosol] + Trehalose [extracellular space] → ADP [cytosol] + H+ [cytosol] + Phosphate [cytosol] + Trehalose [cytosol]
   Genes: WP_015752522.1 and WP_015752523.1 and WP_015752524.1

37. UMP transport in via proton symport
   H+ [extracellular space] + UMP [extracellular space] ⇌ H+ [cytosol] + UMP [cytosol]

38. Uracil transport in via proton symport
   H+ [extracellular space] + Uracil [extracellular space] → H+ [cytosol] + Uracil [cytosol]
   Genes: WP_015751438.1

39. Urate permease
   H+ [extracellular space] + Urate [extracellular space] ⇌ H+ [cytosol] + Urate [cytosol]

Genes: WP_015752542.1, WP_015752686.1, WP_083777147.1, WP_015751697.1, WP_015752304.1, WP_015751916.1, WP_015750777.1, WP_015750778.1, WP_015752572.1, WP_015752573.1, WP_015752574.1, WP_015752026.1, WP_015752522.1, WP_015752523.1, WP_015752524.1, WP_015751530.1, WP_015751531.1, WP_015751532.1, WP_015752454.1, WP_015752456.1, WP_015752578.1, WP_015752579.1, WP_015752577.1, WP_015752907.1, WP_015752697.1, WP_015752698.1, WP_083777257.1, WP_015752792.1, WP_015750926.1, WP_015750924.1, WP_015751438.1

Subsystem: Transport